Organism: Bradyrhizobium japonicum USDA 6, genome GCF_000284375.1 (Alphaproteobacteria); 33 of 33 orthologous groups of one pathway present.

- RplA, Ribosomal protein L1 (COG0081): BJ6T_RS21025 (WP_014494487.1, 230 aa)
- RplB, Ribosomal protein L2 (COG0090): BJ6T_RS21110 (WP_014494499.1, 277 aa)
- RplC, Ribosomal protein L3 (COG0087): BJ6T_RS21095 (WP_014494498.1, 237 aa)
- RplD, Ribosomal protein L4 (COG0088): BJ6T_RS21100 (WP_011088150.1, 206 aa)
- RplE, Ribosomal protein L5 (COG0094): BJ6T_RS21155 (WP_014494503.1, 185 aa)
- RplF, Ribosomal protein L6P/L9E (COG0097): BJ6T_RS21170 (WP_014494506.1, 177 aa)
- RplI, Ribosomal protein L9 (COG0359): BJ6T_RS27545 (WP_014495808.1, 200 aa)
- RplJ, Ribosomal protein L10 (COG0244): BJ6T_RS21035 (WP_014494489.1, 172 aa)
- RplK, Ribosomal protein L11 (COG0080): BJ6T_RS21020 (WP_006611824.1, 142 aa)
- RplL, Ribosomal protein L7/L12 (COG0222): BJ6T_RS21040 (WP_008136432.1, 125 aa)
- RplM, Ribosomal protein L13 (COG0102): BJ6T_RS22725 (WP_008137961.1, 154 aa)
- RplN, Ribosomal protein L14 (COG0093): BJ6T_RS21145 (WP_007603030.1, 122 aa)
- RplO, Ribosomal protein L15 (COG0200): BJ6T_RS21190 (WP_014494508.1, 161 aa)
- RplP, Ribosomal protein L16/L10AE (COG0197): BJ6T_RS21130 (WP_008136349.1, 137 aa)
- RplQ, Ribosomal protein L17 (COG0203): BJ6T_RS21220 (WP_014494513.1, 138 aa)
- RplR, Ribosomal protein L18 (COG0256): BJ6T_RS21175 (WP_007603036.1, 120 aa)
- RplS, Ribosomal protein L19 (COG0335): BJ6T_RS02180 (WP_014490652.1, 126 aa)
- RplT, Ribosomal protein L20 (COG0292): BJ6T_RS03300 (WP_014490867.1, 119 aa)
- RplU, Ribosomal protein L21 (COG0261): BJ6T_RS01820 (WP_014490581.1, 129 aa)
- RplV, Ribosomal protein L22 (COG0091): BJ6T_RS21120 (WP_008136353.1, 128 aa)
- RplW, Ribosomal protein L23 (COG0089): BJ6T_RS21105 (WP_008136362.1, 100 aa)
- RplX, Ribosomal protein L24 (COG0198): BJ6T_RS21150 (WP_014494502.1, 104 aa)
- RplY, Ribosomal protein L25 (general stress protein Ctc) (COG1825): BJ6T_RS09065 (WP_014492011.1, 237 aa)
- RpmA, Ribosomal protein L27 (COG0211): BJ6T_RS01825 (WP_011083253.1, 89 aa)
- RpmB, Ribosomal protein L28 (COG0227): BJ6T_RS00810 (WP_014490379.1, 102 aa)
- RpmC, Ribosomal protein L29 (COG0255): BJ6T_RS21135 (WP_011088144.1, 68 aa)
- RpmD, Ribosomal protein L30/L7E (COG1841): BJ6T_RS21185 (WP_011088137.1, 64 aa)
- RpmE, Ribosomal protein L31 (COG0254): BJ6T_RS39795 (WP_008137002.1, 75 aa)
- RpmF, Ribosomal protein L32 (COG0333): BJ6T_RS04690 (WP_007598106.1, 60 aa)
- RpmG, Ribosomal protein L33 (COG0267): BJ6T_RS22095 (WP_007603295.1, 55 aa)
- RpmH, Ribosomal protein L34 (COG0230): BJ6T_RS43085 (WP_008542748.1, 44 aa)
- RpmI, Ribosomal protein L35 (COG0291): BJ6T_RS03305 (WP_008539890.1, 66 aa)
- RpmJ, Ribosomal protein L36 (COG0257): BJ6T_RS08480 (WP_006611362.1, 41 aa)

Pathway or system: Ribosome 50S subunit.
